EMBL GEMs Clostridium josui JCM 17888: Transport
Organism: Clostridium josui JCM 17888
54 reactions and 53 genes.
The model file names no subsystems; reactions are grouped by the subsystem or pathway that their identifiers have in BiGG, VMH, KEGG or MetaCyc, so a group may be only a fragment of its pathway.

reaction | equation | compartment | EC | gene rule | PMID
2 Phosphoglycolate transport inout via proton symport | H+ [extracellular space] + 2-Phosphoglycolate [extracellular space] <-> 2-Phosphoglycolate [cytosol] + H+ [cytosol] | several | - | - | -
5 Methylthio D ribose transport inout via proton symport | 5-Methylthio-D-ribose [extracellular space] + H+ [extracellular space] <-> 5-Methylthio-D-ribose [cytosol] + H+ [cytosol] | several | - | - | -
4 aminobenzoate extracellular to cytosol | 4-Aminobenzoate [extracellular space] <-> 4-Aminobenzoate [cytosol] | several | - | - | -
Adenosine transport in via proton symport | Adenosine [extracellular space] + H+ [extracellular space] -> Adenosine [cytosol] + H+ [cytosol] | several | - | WP_024831531.1 | -
L-arabinose transport via proton symport | L-Arabinose [extracellular space] + H+ [extracellular space] <-> L-Arabinose [cytosol] + H+ [cytosol] | several | - | - | -
Calcium efflux  via ABC system | ATP [cytosol] + Calcium [cytosol] + H2O [cytosol] -> ADP [cytosol] + H+ [cytosol] + Phosphate [cytosol] + Calcium [extracellular space] | several | 3.6.3, 3.6.3.8 | WP_024832990.1 | -
Cadmium transport out via ABC system | ATP [cytosol] + Cadmium [cytosol] + H2O [cytosol] -> ADP [cytosol] + H+ [cytosol] + Phosphate [cytosol] + Cadmium [extracellular space] | several | 3.6.3.46 | WP_024832922.1 | -
Choline transport via ABC system | ATP [cytosol] + H2O [cytosol] + Choline [extracellular space] -> ADP [cytosol] + Choline [cytosol] + H+ [cytosol] + Phosphate [cytosol] | several | - | WP_024831484.1 and WP_024832521.1 | -
Citrate transport in via Ni complex | Citrate [extracellular space] + H+ [extracellular space] + Nickel [extracellular space] -> Citrate [cytosol] + H+ [cytosol] + Nickel [cytosol] | several | - | - | -
Chromate transport out via proton antiport | H+ [extracellular space] + Chromate [cytosol] -> H+ [cytosol] + Chromate [extracellular space] | several | - | - | -
Copper export via ATPase | ATP [cytosol] + Cu2+ [cytosol] + H2O [cytosol] -> ADP [cytosol] + H+ [cytosol] + Phosphate [cytosol] + Cu2+ [extracellular space] | several | 3.6.3.4 | WP_024834581.1 | -
Cytidine transport in via proton symport | Cytidine [extracellular space] + H+ [extracellular space] -> Cytidine [cytosol] + H+ [cytosol] | several | - | WP_024831531.1 | -
Dodecanoate transport via proton symport | Dodecanoate (n-C12:0) [periplasm] + H+ [periplasm] -> Dodecanoate (n-C12:0) [cytosol] + H+ [cytosol] | several | - | - | -
Dipeptide transport via ABC system  cgly | ATP [cytosol] + H2O [cytosol] + Cys-Gly [extracellular space] -> ADP [cytosol] + Cys-Gly [cytosol] + H+ [cytosol] + Phosphate [cytosol] | several | - | WP_024832738.1 and WP_024832740.1 and WP_024832741.1 and WP_024832742.1 | -
Iron (II) transport via ABC system | ATP [cytosol] + H2O [cytosol] + Fe2+ [extracellular space] -> ADP [cytosol] + Fe2+ [cytosol] + H+ [cytosol] + Phosphate [cytosol] | several | - | WP_024831674.1 or WP_024834730.1 or (WP_024832683.1 and WP_024832684.1) | -
Folate transport via proton simport | H+ [extracellular space] + Folate [extracellular space] <-> H+ [cytosol] + Folate [cytosol] | several | - | - | -
L-glutamine transport via ABC system | ATP [cytosol] + H2O [cytosol] + L-Glutamine [extracellular space] -> ADP [cytosol] + L-Glutamine [cytosol] + H+ [cytosol] + Phosphate [cytosol] | several | 3.6.3.21 | WP_024834537.1 and WP_024834538.1 and WP_024834539.1 and WP_024834540.1 | -
L-glutamate transport via ABC system | ATP [cytosol] + H2O [cytosol] + L-Glutamate [extracellular space] -> ADP [cytosol] + L-Glutamate [cytosol] + H+ [cytosol] + Phosphate [cytosol] | several | 3.6.3.21 | WP_024831979.1 and WP_024831980.1 | -
Glucan transport via ATP transporter | ATP [cytosol] + H2O [cytosol] + Beta-1,3/1,4-glucan (Barley, n=6, Glc beta1->3,4 Glc) [extracellular space] -> ADP [cytosol] + H+ [cytosol] + Phosphate [cytosol] + Beta-1,3/1,4-glucan (Barley, n=6, Glc beta1->3,4 Glc) [cytosol] | several | - | - | -
Glucan transport via ATP transporter | ATP [cytosol] + H2O [cytosol] + Beta-1,3/1,4-glucan (Barley, n=4, Glc beta1->3,4 Glc) [extracellular space] -> ADP [cytosol] + H+ [cytosol] + Phosphate [cytosol] + Beta-1,3/1,4-glucan (Barley, n=4, Glc beta1->3,4 Glc) [cytosol] | several | - | - | -
Glycine betaine transport via ABC system | ATP [cytosol] + H2O [cytosol] + Glycine betaine [extracellular space] -> ADP [cytosol] + Glycine betaine [cytosol] + H+ [cytosol] + Phosphate [cytosol] | several | - | WP_024831484.1 and WP_024832521.1 | -
Glycine betaine transport via proton symport, reversible | Glycine betaine [extracellular space] + H+ [extracellular space] <-> Glycine betaine [cytosol] + H+ [cytosol] | several | - | - | -
Indoleacetaldehyde transport  extracellular | Indole 3 acetaldehyde [cytosol] <-> Indole 3 acetaldehyde [extracellular space] | several | - | - | -
Inosine transport in via proton symport | H+ [extracellular space] + Inosine [extracellular space] -> H+ [cytosol] + Inosine [cytosol] | several | - | WP_024831531.1 | -
Inositol transport in via proton symport | H+ [extracellular space] + Myo-Inositol [extracellular space] <-> H+ [cytosol] + Myo-Inositol [cytosol] | several | - | - | -
Lactose transport via PEP:Pyr PTS | Phosphoenolpyruvate [cytosol] + Lactose [extracellular space] -> Pyruvate [cytosol] + Lactose-6-phosphate [cytosol] | several | - | - | -
Lactose transport via ABC system (import) | ATP [cytosol] + H2O [cytosol] + Lactose [extracellular space] -> ADP [cytosol] + H+ [cytosol] + Lactose [cytosol] + Phosphate [cytosol] | several | - | WP_024831844.1 and WP_024832823.1 and WP_024832881.1 | -
Cysteate transport via ABC system | ATP [cytosol] + H2O [cytosol] + L-Cysteate [extracellular space] -> ADP [cytosol] + H+ [cytosol] + Phosphate [cytosol] + L-Cysteate [cytosol] | several | - | WP_024834431.1 and WP_024834434.1 and WP_024834435.1 | -
Laminoribiose transport via ABC-transporter | ATP [cytosol] + H2O [cytosol] + Laminaribiose [extracellular space] -> ADP [cytosol] + H+ [cytosol] + Phosphate [cytosol] + Laminaribiose [cytosol] | several | - | - | -
L-methionine transport via ABC system | ATP [cytosol] + H2O [cytosol] + L-Methionine [extracellular space] -> ADP [cytosol] + H+ [cytosol] + L-Methionine [cytosol] + Phosphate [cytosol] | several | - | (WP_024832619.1 and WP_024833198.1 and WP_024833199.1) or (WP_024833198.1 and WP_024833200.1 and WP_024834614.1) | -
Magnesium transport via ABC system | ATP [cytosol] + H2O [cytosol] + Magnesium [extracellular space] -> ADP [cytosol] + H+ [cytosol] + Magnesium [cytosol] + Phosphate [cytosol] | several | 3.6.3.2 | WP_024831318.1 | -
Manganese transport in via proton symport | H+ [extracellular space] + Mn2+ [extracellular space] -> H+ [cytosol] + Mn2+ [cytosol] | several | - | WP_081741756.1 | -
Molybdate transport via ABC system | ATP [cytosol] + H2O [cytosol] + Molybdate [extracellular space] -> ADP [cytosol] + H+ [cytosol] + Molybdate [cytosol] + Phosphate [cytosol] | several | 3.6.3.29 | WP_024831510.1 and WP_024831511.1 and WP_024831512.1 | -
Octadecanoate transport via proton symport | H+ [periplasm] + Octadecanoate (n-C18:0) [periplasm] -> H+ [cytosol] + Octadecanoate (n-C18:0) [cytosol] | several | - | - | -
Octadecenoate transport via proton symport | H+ [periplasm] + Octadecenoate (n-C18:1) [periplasm] -> H+ [cytosol] + Octadecenoate (n-C18:1) [cytosol] | several | - | - | -
PACt2r | H+ [extracellular space] + Phenylacetic acid [extracellular space] <-> H+ [cytosol] + Phenylacetic acid [cytosol] | several | - | - | -
Pdima translocase | Phthiocerol dimycocerosate A (Mtb) [cytosol] -> Phthiocerol dimycocerosate A (Mtb) [extracellular space] | several | - | - | -
Phosphate transport via ABC system | ATP [cytosol] + H2O [cytosol] + Phosphate [extracellular space] -> ADP [cytosol] + H+ [cytosol] + 2 Phosphate [cytosol] | several | 3.6.3.27 | WP_024831434.1 | -
L-proline transport via ABC system | ATP [cytosol] + H2O [cytosol] + L-Proline [extracellular space] -> ADP [cytosol] + H+ [cytosol] + Phosphate [cytosol] + L-Proline [cytosol] | several | - | WP_024831484.1 and WP_024832521.1 | -
Raffinose transport in via proton symport | H+ [extracellular space] + Raffinose [extracellular space] -> H+ [cytosol] + Raffinose [cytosol] | several | - | - | -
D-ribose transport via ABC system | ATP [cytosol] + H2O [cytosol] + D-Ribose [extracellular space] -> ADP [cytosol] + H+ [cytosol] + Phosphate [cytosol] + D-Ribose [cytosol] | several | 3.6.3.17 | WP_024831751.1 and WP_024831752.1 and WP_024831753.1 and WP_024831754.1 | -
Riboflavin transport in via proton symport | H+ [extracellular space] + Riboflavin [extracellular space] -> H+ [cytosol] + Riboflavin [cytosol] | several | - | WP_024832600.1 | -
Sulfur diffusion | Sulfur [extracellular space] <-> Sulfur [cytosol] | several | - | none (spontaneous) | -
Sucrose transport via PEP:Pyr PTS | Phosphoenolpyruvate [cytosol] + Sucrose [extracellular space] -> Pyruvate [cytosol] + Sucrose 6-phosphate [cytosol] | several | - | - | -
Taurine transport via ABC system | ATP [cytosol] + H2O [cytosol] + Taurine [extracellular space] -> ADP [cytosol] + H+ [cytosol] + Phosphate [cytosol] + Taurine [cytosol] | several | 3.6.3.36 | WP_024834431.1 and WP_024834434.1 and WP_024834435.1 | -
Thymidine transport in via proton symport | H+ [extracellular space] + Thymidine [extracellular space] -> H+ [cytosol] + Thymidine [cytosol] | several | - | WP_024831531.1 | -
L threonine reversible transport via proton symport | H+ [extracellular space] + L-Threonine [extracellular space] <-> H+ [cytosol] + L-Threonine [cytosol] | several | - | WP_024833734.1 | -
Uracil transport in via proton symport | H+ [extracellular space] + Uracil [extracellular space] -> H+ [cytosol] + Uracil [cytosol] | several | - | WP_024833941.1 | -
Xylotriose ABC transport | ATP [cytosol] + H2O [cytosol] + Xylotriose [extracellular space] -> ADP [cytosol] + H+ [cytosol] + Phosphate [cytosol] + Xylotriose [cytosol] | several | - | - | -
D-xylose transport via ABC system | ATP [cytosol] + H2O [cytosol] + D-Xylose [extracellular space] -> ADP [cytosol] + H+ [cytosol] + Phosphate [cytosol] + D-Xylose [cytosol] | several | - | WP_024831301.1 and WP_024831302.1 and WP_024832749.1 | -
Oligo-xylan ABC transport | ATP [cytosol] + H2O [cytosol] + Xylan (4 backbone units, 1 glcur side chain) [extracellular space] -> ADP [cytosol] + H+ [cytosol] + Phosphate [cytosol] + Xylan (4 backbone units, 1 glcur side chain) [cytosol] | several | - | - | -
Xylobiose ABC transport | ATP [cytosol] + H2O [cytosol] + Xylobiose [extracellular space] -> ADP [cytosol] + H+ [cytosol] + Phosphate [cytosol] + Xylobiose [cytosol] | several | - | - | -
Cobalt transport via ABC system | ATP [cytosol] + H2O [cytosol] + Co2+ [extracellular space] -> ADP [cytosol] + Co2+ [cytosol] + H+ [cytosol] + Phosphate [cytosol] | several | - | (WP_014256594.1 and WP_024832153.1 and WP_024832154.1) or (WP_024833123.1 and WP_024833125.1 and WP_024833126.1) | -
Cobalt (Co+2) transport via diffusion (extracellular to cytoplasm) | Co2+ [cytosol] <-> Co2+ [extracellular space] | several | - | - | -